9755 (GEMsforTrophicLevels): Porphyrin metabolism
Organism: Physeter macrocephalus
22 reactions and 24 genes.

1. HMR_4657, EC 2.3.1.37
   2-amino-3-oxoadipate + H+ -> 5-aminolevulinate + CO2  (mitochondria)
   Genes: ALAS1 or ALAS2
   Evidence: PMID 7592562

2. HMR_4744, EC 4.2.1.24
   2 5-aminolevulinate -> H+ + 2 H2O + porphobilinogen  (cytosol)
   Genes: ALAD
   Evidence: PMID 15144063, 2394940

3. HMR_4746, EC 2.5.1.61
   H2O + 4 porphobilinogen -> 4 H+ + hydroxymethylbilane + 4 NH3  (cytosol)
   Genes: HMBS or ENSPCTG00005017167
   Evidence: PMID 1418238

4. HMR_4748, EC 4.2.1.75
   hydroxymethylbilane -> H2O + uroporphyrinogen III  (cytosol)
   Genes: UROS or LOC102976236 or ENSPCTG00005011664
   Evidence: PMID 3138984, 6466301, 7092213

5. HMR_4750, EC 4.1.1.37
   4 H+ + uroporphyrinogen III -> 4 CO2 + coproporphyrinogen III  (cytosol)
   Genes: UROD

6. HMR_4752, EC 1.3.3.3
   coproporphyrinogen III + 2 H+ + O2 -> 2 CO2 + 2 H2O + protoporphyrinogen IX  (cytosol)
   Genes: CPOX
   Evidence: PMID 11248690, 16176984, 16239244

7. HMR_4757, EC 1.3.3.4
   3 O2 + protoporphyrinogen IX -> 3 H2O2 + protoporphyrin  (cytosol)
   Genes: PPOX

8. HMR_4770
   coproporphyrin III + 6 H+ <-> coproporphyrinogen III  (cytosol)
   Evidence: PMID 11281297

9. HMR_4768
   6 H+ + uroporphyrin III <-> uroporphyrinogen III  (cytosol)
   Evidence: PMID 11281297

10. HMR_4769
   6 H+ + uroporphyrin I <-> uroporphyrinogen III  (cytosol)
   Evidence: PMID 11281297

11. HMR 4771 (HMR_4771)
   H2O + uroporphyrinogen I <-> hydroxymethylbilane  (cytosol)

12. HMR_4755, EC 1.3.3.4
   3 O2 + protoporphyrinogen IX -> 3 H2O2 + protoporphyrin  (mitochondria)
   Genes: PPOX
   Evidence: PMID 14535846, 16621625, 9578577

13. HMR_4758, EC 4.99.1.1
   Fe2+ [mitochondria] + protoporphyrin [mitochondria] -> 2 H+ [cytosol] + heme [mitochondria]
   Genes: FECH
   Evidence: PMID 11175906, 11215517, 11853551, 11947230, 1624416, 182145, 2310748, 3196293, 3702737, 406931, 6425295, 7309736, 8818224, 9712849, 9808757

14. HMR_4762, EC 4.4.1.17
   apocytochrome-C + heme -> cytochrome-C  (mitochondria)
   Genes: HCCS

15. Uroporphyrinogen Decarboxylase (HMR_4772), EC 4.1.1.37
   4 H+ + uroporphyrinogen I -> 4 CO2 + coproporphyrinogen I  (cytosol)
   Genes: UROD
   Evidence: PMID 17360334

16. HMR_4773
   coproporphyrin I + 6 H+ <-> coproporphyrinogen I  (cytosol)
   Evidence: PMID 11281297

17. HMR_3991, EC 1.16.3.1
   4 Fe2+ + 4 H+ + O2 -> 4 Fe3+ + 2 H2O  (extracellular)
   Genes: LOC102981060 or HPS3 or FTMT or FXN or ENSPCTG00005011743 or ENSPCTG00005017325
   Evidence: PMID 16405854, 2154449, 9162052, 9722559

18. HMR_6395, EC 1.-.-.-
   ascorbate + 2 Fe3+ -> dehydroascorbic acid + 2 Fe2+ + 2 H+  (extracellular)
   Genes: CYBRD1

19. HMR_4763, EC 1.14.99.3
   3 FADH2 + 2 H+ + hemoglobin + 3 O2 -> biliverdin + CO + 3 FAD + Fe3+ + globin + 3 H2O  (cytosol)
   Genes: HMOX1 or HMOX2

20. HMR_4764, EC 1.3.1.24
   biliverdin + H+ + NADH -> bilirubin + NAD+  (cytosol)
   Genes: BLVRA or BLVRB

21. HMR_8634, EC 1.5.1.30, 1.3.1.24
   biliverdin + H+ + NADPH -> bilirubin + NADP+  (cytosol)
   Genes: BLVRA or BLVRB

22. HMR_9717
   globin + heme -> hemoglobin  (cytosol)

Genes: LOC102981060, HPS3, FTMT, FXN, ENSPCTG00005011743, ENSPCTG00005017325, ALAS1, ALAS2, ALAD, HMBS, ENSPCTG00005017167, UROS, LOC102976236, ENSPCTG00005011664, UROD, CPOX, PPOX, FECH, HCCS, HMOX1, HMOX2, BLVRA, BLVRB, CYBRD1